Organism: Brachypodium distachyon
Source: MapMan bin assignment (PLAZA 5.0)

Genes assigned to this bin (1):
- LOC100844544 (constitutive photomorphogenesis protein 10)

MapMan bin: Protein homeostasis > ubiquitin-proteasome system > ubiquitin-fold protein conjugation > Cullin-based ubiquitylation complexes > CUL4-DDB1 E3 ubiquitin ligase complexes > COP10-DET1 module > E2 conjugating enzyme variant component COP10
Identifier: 19.2.2.8.3.3.1
Parent bin: Protein homeostasis > ubiquitin-proteasome system > ubiquitin-fold protein conjugation > Cullin-based ubiquitylation complexes > CUL4-DDB1 E3 ubiquitin ligase complexes > COP10-DET1 module
